Bacterial chemotaxis - Rhizobium rhizogenes K84
KEGG pathway ara02030
Organism: Rhizobium rhizogenes K84 (Prokaryotes > Bacteria > Alphaproteobacteria > Rhizobium)
Derived from the reference map by orthology, which does not show that the pathway is active here.
Class: Cellular Processes > Cell motility

Chemotaxis is the process by which cells sense chemical gradients in their environment and then move towards more favorable conditions. In chemotaxis, events at the receptors control autophosphorylation of the CheA histidine kinase, and the phosphohistidine is the substrate for the response regulator CheY, which catalyzes the transfer of the phosphoryl group to a conserved aspartate. The resulting CheY-P can interact with the switch mechanism in the motor. This interaction causes a change in behavior, such as in direction or speed of rotation of flagella.

Interactions and regulation (reference wiring, genes placed by orthology)
- Key: -> activation, -| inhibition, => induced expression, =| repressed expression, --- binding, -+- dissociation, ..> indirect effect, -/- lost interaction, ... state change.
- cheA -> cheY1/cheY2/Arad_3504 [cheY]; cheBch1 (phosphorylation)
- cheBch1 -> mcpCf group (mcpCf, mcpY, mcpX1, mcpT, mcpE, mcpZch1, mcpV2, mcpU, mcpAch, mcpZch2, mcpGd, mcpGc, mcpB, Arad_12181 [mcp]) (demethylation, inhibition)
- mcpCf group -> the complex of cheW1/cheW2/cheW5 + cheA
- cheY1/cheY2/Arad_3504 [cheY] ..> the complex of fliN + fliM + fliG
- the complex of fliN + fliM + fliG ..> the complex of motA + motB
- cheD -> mcpCf group
- cheRch1 -> mcpCf group (methylation, inhibition)
- fliN -| cheY1/cheY2/Arad_3504 [cheY] (dephosphorylation)
- D-Ribose -> rbsBch3 group (rbsBch3, rbsBch1, Arad_14206 [rbsB], Arad_3932 [rbsB], Arad_7213 [rbsB], Arad_8425 [rbsB], Arad_8598 [rbsB], Arad_9553 [rbsB], Arad_9618 [rbsB], Arad_9664 [rbsB])
- Dipeptide -> dppAch1

Genes
- mcpCf (Arad_0232): methyl accepting chemotaxis protein [K03406]
- mcpY (Arad_0628): methyl-accepting chemotaxis protein [K03406]
- mcpX1 (Arad_0669): methyl-accepting chemotaxis protein [K03406]
- mcpT (Arad_0705): methyl-accepting chemotaxis protein [K03406]
- mcpE (Arad_0845): methyl-accepting chemotaxis protein [K03406]
- mcpZch1 (Arad_0953): methyl-accepting chemotaxis protein [K03406]
- mcpV2 (Arad_1158): methyl-accepting chemotaxis protein [K03406]
- mcpU (Arad_1195): methyl-accepting chemotaxis protein [K03406]
- Arad_12181: methyl-accepting chemotaxis sensory transducer [K03406]
- mcpAch (Arad_7041): methyl-accepting chemotaxis protein [K03406]
- mcpZch2 (Arad_7766): methyl-accepting chemotaxis protein [K03406]
- mcpGd (Arad_7791): methyl-accepting chemotaxis protein [K03406]
- mcpGc (Arad_8134): methyl-accepting chemotaxis protein [K03406]
- mcpB (Arad_8204): methyl-accepting chemotaxis protein [K03406]
- mcpCf (Arad_9656): methyl accepting chemotaxis protein [K03406]
- Arad_14206: periplasmic binding protein/LacI transcriptional regulator [K10439]
- Arad_3932: sugar ABC transporter [K10439]
- Arad_7213: conserved hypothesis ribose ABC transporter, periplasmic binding protein [K10439]
- rbsBch3 (Arad_7771): ribose ABC transporter [K10439]
- rbsBch3 (Arad_8181): ribose ABC transporter [K10439]
- Arad_8425: sugar ABC transporter [K10439]
- Arad_8598: sugar ABC transporter [K10439]
- Arad_9553: sugar ABC transporter [K10439]
- Arad_9618: sugar ABC transporter [K10439]
- Arad_9664: sugar ABC transporter [K10439]
- rbsBch3 (Arad_9799): ribose ABC transporter [K10439]
- rbsBch1 (Arad_9980): ribose ABC transporter [K10439]
- dppAch1 (Arad_0982): dipeptide ABC transporter [K12368]
- cheA (Arad_0850): chemotaxis two-component sensor histidine kinase protein [K03407; EC 2.7.13.3]
- cheW1 (Arad_0851): chemotaxis signal transduction protein [K03408]
- cheW2 (Arad_2973): chemotaxis signal transduction protein [K03408]
- cheW5 (Arad_4278): chemotaxis signal transduction protein [K03408]
- cheW5 (Arad_7177): chemotaxis signal transduction protein [K03408]
- cheY1 (Arad_0848): chemotaxis two-component response regulator protein [K03413]
- cheY2 (Arad_0854): chemotaxis two-component response regulator protein [K03413]
- Arad_3504: two-component response regulator protein [K03413]
- cheBch1 (Arad_0853): protein-glutamate methylesterase protein [K03412; EC 3.1.1.61, 3.5.1.44]
- cheD (Arad_0855): chemotaxis protein [K03411; EC 3.5.1.44]
- cheRch1 (Arad_0852): chemotaxis methyltransferase protein [K00575; EC 2.1.1.80]
- fliG (Arad_0864): flagellar motor switch protein [K02410]
- fliM (Arad_0870): flagellar C-ring protein [K02416]
- fliN (Arad_0867): flagellar motor switch protein [K02417]
- motA (Arad_0871): chemotaxis motility protein [K02556]
- motB (Arad_0902): chemotaxis motility protein [K02557]
